Pathway: Pentose and glucuronate interconversions - Mycolicibacterium arabiense
KEGG pathway marz00040
Organism: Mycolicibacterium arabiense (Prokaryotes > Bacteria > Actinomycetota > Mycolicibacterium)
Genes are placed on KEGG's reference pathway by orthology. The organism may not use every step.
Class: Metabolism > Carbohydrate metabolism

Reactions
- UDP-glucose <=> UDP-glucuronate. UDP-glucose + H2O + 2 NAD+ <=> UDP-glucuronate + 2 NADH + 2 H+ (R00286, EC 1.1.1.22). Catalysed by UDPglucose 6-dehydrogenase: MARA_13050, ugd (MARA_30620), MARA_33440.
- L-Xylulose <=> Xylitol. Xylitol + NADP+ <=> L-Xylulose + NADPH + H+ (R01904, EC 1.1.1.10). Catalysed by L-xylulose reductase: MARA_16990.
- Xylitol <=> D-Xylulose. Xylitol + NAD+ <=> D-Xylulose + NADH + H+ (R01896, EC 1.1.1.14). Catalysed by L-iditol 2-dehydrogenase: MARA_09550, MARA_18080, MARA_21850.
- D-Xylulose <=> D-Xylulose 5-phosphate. ATP + D-Xylulose <=> ADP + D-Xylulose 5-phosphate (R01639, EC 2.7.1.17). Catalysed by xylulokinase: xylB_1 (MARA_06700), MARA_06730, xylB_2 (MARA_09570), MARA_14410.
- D-Glucose 1-phosphate => UDP-glucose. UTP + D-Glucose 1-phosphate <=> Diphosphate + UDP-glucose (R00289, EC 2.7.7.9). Catalysed by UTP--glucose-1-phosphate uridylyltransferase: galU (MARA_52020).
- L-Xylulose <=> L-Xylulose 1-phosphate. ATP + L-Xylulose <=> ADP + L-Xylulose 1-phosphate (R01902, EC 2.7.1.5). Catalysed by rhamnulokinase: rhaB (MARA_09630).
- L-Xylulose <=> L-Lyxose (R01906, EC 5.3.1.-). Catalysed by L-rhamnose isomerase / sugar isomerase: rhaI (MARA_09650).
- 2,5-Dioxopentanoate => 2-Oxoglutarate. 2,5-Dioxopentanoate + NADP+ + H2O <=> 2-Oxoglutarate + NADPH + H+ (R00264, EC 1.2.1.26). Catalysed by 2,5-dioxopentanoate dehydrogenase: MARA_46670.
- D-Xylose <=> D-Xylulose (R01432, EC 5.3.1.5). Catalysed by xylose isomerase: xylA (MARA_39220).
- D-Ribulose 5-phosphate <=> D-Xylulose 5-phosphate (R01529, EC 5.1.3.1). Catalysed by ribulose-phosphate 3-epimerase: rpe (MARA_13840).
- D-Ribulose <=> D-Ribulose 5-phosphate. ATP + D-Ribulose <=> ADP + D-Ribulose 5-phosphate (R01526, EC 2.7.1.16). Catalysed by L-ribulokinase: araB (MARA_21880).
- D-Ribulose 1-phosphate <=> Glycerone phosphate + Glycolaldehyde (R12696, EC 4.1.2.17). Catalysed by L-fuculose-phosphate aldolase: fucA (MARA_07030), MARA_39950.
- L-Arabinose <=> L-Ribulose (R01761, EC 5.3.1.4). Catalysed by L-arabinose isomerase: araA (MARA_21860).
- L-Ribulose <=> L-Ribulose 5-phosphate. ATP + L-Ribulose <=> ADP + L-Ribulose 5-phosphate (R02439, EC 2.7.1.16). Catalysed by L-ribulokinase: araB.
- L-Ribulose 5-phosphate <=> D-Xylulose 5-phosphate (R05850, EC 5.1.3.4). Catalysed by L-ribulose-5-phosphate 4-epimerase: MARA_21870.
